One subsystem of Path2Models BMID000000142220, a genome-scale metabolic model of Octadecabacter antarcticus 307: 10 reactions and 13 genes.
The model assigns no subsystems; reactions are grouped by the KEGG pathway of their KEGG reaction, so a group may be only a fragment of its pathway. Arrows are two-way because the pipeline did not curate directions.

1. Biotinyl-5'-AMP:apo-[carboxylase] ligase (AMP-forming), EC 6.3.4.10, 6.3.4.11, 6.3.4.15, 6.3.4.9
   H(+) + AMP + Holo-[carboxylase] <=> biotinyl-5'-AMP + Apo-[carboxylase]  (intracellular)
   Genes: OAN307_c21180

2. biotin:CoA ligase (AMP-forming), EC 6.2.1.11, 6.3.4.10, 6.3.4.11, 6.3.4.15, 6.3.4.9
   H(+) + ATP + biotin <=> diphosphate(3-) + biotinyl-5'-AMP  (intracellular)
   Genes: OAN307_c21180

3. 3-hydroxyglutaryl-[acp]-methyl-ester:NADP+ oxidoreductase, EC 1.1.1.100
   H(+) + NADPH + 3-Ketoglutaryl-[acp] methyl ester <=> NADP(+) + 3-Hydroxyglutaryl-[acp] methyl ester  (intracellular)
   Genes: OAN307_63p00400 or OAN307_c00740 or OAN307_c00750 or OAN307_c06840 or OAN307_c21260 or OAN307_c28180 or OAN307_c45250

4. 3-hydroxyglutaryl-[acp]-methyl-ester hydro-lyase, EC 4.2.1.59
   H2O + Enoylglutaryl-[acp] methyl ester <=> 3-Hydroxyglutaryl-[acp] methyl ester  (intracellular)
   Genes: OAN307_c23760

5. glutaryl-[acp]-methyl-ester:NADP+ oxidoreductase, EC 1.3.1.10
   H(+) + NADPH + Enoylglutaryl-[acp] methyl ester <=> NADP(+) + Glutaryl-[acp] methyl ester  (intracellular)
   Genes: OAN307_c22190 or OAN307_c39760

6. glutaryl-[acp]-methyl-ester:malonyl-[acyl-carrier protein] C-acyltransferase (decarboxylating), EC 2.3.1.179, 2.3.1.41
   CO(2) + holo-[acyl-carrier protein] + 3-Ketopimeloyl-[acp] methyl ester <=> carboxyacetyl-[acyl-carrier protein] + Glutaryl-[acp] methyl ester  (intracellular)
   Genes: OAN307_c39750 or OAN307_c28150

7. malonyl-[acyl-carrier protein]-methyl-ester:malonyl-[acyl-carrier protein] C-acyltransferase, EC 2.3.1.179, 2.3.1.41
   CO(2) + holo-[acyl-carrier protein] + 3-Ketoglutaryl-[acp] methyl ester <=> carboxyacetyl-[acyl-carrier protein] + Malonyl-[acp] methyl ester  (intracellular)
   Genes: OAN307_c39750 or OAN307_c28150

8. 3-hydroxypimeloyl-[acp]-methyl-ester:NADP+ oxidoreductase, EC 1.1.1.100
   H(+) + NADPH + 3-Ketopimeloyl-[acp] methyl ester <=> NADP(+) + 3-Hydroxypimeloyl-[acp] methyl ester  (intracellular)
   Genes: OAN307_63p00400 or OAN307_c00740 or OAN307_c00750 or OAN307_c06840 or OAN307_c21260 or OAN307_c28180 or OAN307_c45250

9. 3-hydroxypimeloyl-[acp]-methyl-ester hydro-lyase, EC 4.2.1.59
   H2O + Enoylpimeloyl-[acp] methyl ester <=> 3-Hydroxypimeloyl-[acp] methyl ester  (intracellular)
   Genes: OAN307_c23760

10. pimelyl-[acyl-carrier protein]-methyl-ester:NADP+ oxidoreductase, EC 1.3.1.10
   H(+) + NADPH + Enoylpimeloyl-[acp] methyl ester <=> Pimelyl-[acyl-carrier protein] methyl ester + NADP(+)  (intracellular)
   Genes: OAN307_c22190 or OAN307_c39760

Subsystem: Biotin metabolism